thiamin salvage III

Organism: Saccharomyces cerevisiae S288C
Source: YeastCyc 27.5
This pathway was predicted computationally in this organism.

Reactions in order:
1. thiamine + ATP => H+ + thiamine diphosphate + AMP (EC 2.7.6.2; THIAMIN-PYROPHOSPHOKINASE-RXN)
   enzyme: thiamine pyrophosphokinase, encoded by THI80 (YOR143C); evidence: experimental, PMID 8394343

Genes (1): THI80

Identifier: PWY-6898
Pathway class: Thiamine Diphosphate Salvage
Linked pathways: thiamine -> salvage
Evidence: computational
